Pathway: NOD-like receptor signaling pathway - Gallus gallus (chicken)
KEGG pathway gga04621
Organism: Gallus gallus (chicken) (Eukaryotes > Animals > Birds > Galliformes)
Genes are placed on KEGG's reference pathway by orthology. The organism may not use every step.
Class: Organismal Systems > Immune system

Specific families of pattern recognition receptors are responsible for detecting various pathogens and generating innate immune responses. The intracellular NOD-like receptor (NLR) family contains more than 20 members in mammals and plays a pivotal role in the recognition of intracellular ligands. NOD1 and NOD2, two prototypic NLRs, sense the cytosolic presence of the bacterial peptidoglycan fragments that escaped from endosomal compartments, driving the activation of NF-{kappa}B and MAPK, cytokine production and apoptosis. On the other hand, a different set of NLRs induces caspase-1 activation through the assembly of multiprotein complexes called inflammasomes. The activated of caspase-1 regulates maturation of the pro-inflammatory cytokines IL-1B, IL-18 and drives pyroptosis.

Interactions and regulation (reference wiring, genes placed by orthology):
  Key: -> activation, -| inhibition, => induced expression, =| repressed expression, --- binding, -+- dissociation, ..> indirect effect, -/- lost interaction, ... state change.
  SUGT1 -> NOD1
  NOD1 -> ATG16L2; RIPK3/RIPK2
  ATG16L2 --- ATG5; ATG12
  ATG16L2 -> GABARAPL1 group (GABARAPL1, GABARAPL2, MAP1LC3A, MAP1LC3C, MAP1LC3B)
  ATG12 -> GABARAPL1 group
  ATG5 --- ATG12
  ATG5 -> GABARAPL1 group
  RIPK3/RIPK2 -> TAB1/TAB2/TAB3; TRAF3
  TRAF3 -> IKBKE
  IKBKE --- TBK1; TANK
  IKBKE -> IRF7 (phosphorylation)
  IRF7 -> IFNAL4 group (IFNAL4, IFNAL5, IFNAL6, IFNKL1, IFNA3, IFA3L, IFNW1, 100858177 [IFNA])
  TAB1/TAB2/TAB3 --- MAP3K7
  MAP3K7 -> CHUK/IKBKB; MAPK3; MAPK9/MAPK10/MAPK8; MAPK11 group (MAPK11, MAPK14, MAPK12, MAPK13) (phosphorylation)
  CHUK/IKBKB phosphorylates NFKBIA/NFKBIB
  NFKBIA/NFKBIB -+- NFKB1/RELA
  NFKB1/RELA -> IL1B; IL18; IL6; IL8L1/IL8L2; CCL5; CATH3 group (CATH3, CATHB1, CATH1, CATH2)
  MAPK3 -> JUN (phosphorylation)
  JUN -> IL1B; IL18; IL6; IL8L1/IL8L2; CCL5; CATH3 group
  MAPK11 group -> JUN (phosphorylation)
  MAPK9/MAPK10/MAPK8 -> JUN (phosphorylation)
  RNF31 -> RIPK3/RIPK2 (ubiquitination)
  BIRC8 -> RIPK3/RIPK2 (ubiquitination)
  BIRC2 -> RIPK3/RIPK2 (ubiquitination)
  CARD9 -> RIPK3/RIPK2
  TRAF2/TRAF5/TRAF6 -> RIPK3/RIPK2
  TNFAIP3 -> RIPK3/RIPK2
  NLRX1 -| MAVS
  MAVS -> TRAF3
  ATP -> P2RX7
  Calcium cation -> CASR/GPRC6A
  CASR/GPRC6A -> PLCB4/PLCB2/PLCB1
  PLCB4/PLCB2/PLCB1 -> D-myo-Inositol 1,4,5-trisphosphate
  D-myo-Inositol 1,4,5-trisphosphate -> ITPR1/ITPR2/ITPR3
  ITPR1/ITPR2/ITPR3 -> Calcium cation
  RNASEL -> DHX33
  DHX33 --- MAVS
  MAVS --- MFN1/MFN2
  CASP8/CASP18 -> CASP1
  CASP8/CASP18 --- FADD
  TLR4 -> TICAM1; MYD88
  TICAM1 -> IRF7
  MYD88 -> IRAK4
  IRAK4 --- TRAF6
  IFNAL4 group -> IFNAR1/IFNAR2
  IFNAR1/IFNAR2 -> JAK1; TYK2
  JAK1 --- TYK2
  JAK1 -> STAT1/STAT2
  NAMPTP1 -> CYBB
  CYBB --- CYBA
  L-Homocysteine -> CYBB
  RIPK1 -> DNM1L
  TXNIP --- TXN/TXN2
  SUGT1 --- HSP90AB1/HSP90AA1
  NFKBIA/NFKBIB -> NFKB1/RELA (dissociation)
  CASP1 -> IL1B; IL18
  NLRP3 -| NFKB1/RELA
  RHOA -> PKN3/PKN2
  TMEM173 -> TBK1
  TBK1 -> IRF7; NFKB1/RELA
  NFKB1/RELA -> IFNAL4 group

Genes:
  RNASEL (424410): 2-5A-dependent ribonuclease [K01165]
  CTSB (396329): cathepsin [K01363; EC 3.4.22.1]
  CASP1 (395764): caspase-1 isoform X1 [K01370; EC 3.4.22.36]
  BCL2 (396282): apoptosis regulator Bcl-2 [K02161]
  FADD (423146): FAS-associated death domain protein [K02373]
  NFKB1 (396033): nuclear factor NF-kappa-B p105 subunit [K02580]
  NFKBIB (100858419): NF-kappa-B inhibitor beta [K02581]
  RIPK1 (378921): receptor-interacting serine/threonine-protein kinase 1 [K02861; EC 2.7.11.1]
  TRAF2 (417287): TNF receptor-associated factor 2 isoform X1 [K03173; EC 2.3.2.27]
  TRAF3 (423471): TNF receptor-associated factor 3 isoform X1 [K03174]
  TRAF6 (423163): TNF receptor-associated factor 6 [K03175; EC 2.3.2.27]
  PANX1 (772164): pannexin-1 isoform X1 [K03443]
  NAMPTP1 (417707): nicotinamide phosphoribosyltransferase [K03462; EC 2.4.2.12]
  TXN (396437): thioredoxin [K03671]
  TXN2 (426978): thioredoxin, mitochondrial [K03671]
  HSP90AB1 (396188): heat shock cognate protein HSP 90-beta [K04079]
  HSP90AA1 (423463): heat shock protein HSP 90-alpha [K04079]
  MAPK3 (373953): mitogen-activated protein kinase 1 [K04371; EC 2.7.11.24]
  CASP8 (395284): caspase-8 [K04398; EC 3.4.22.61]
  CASP18 (693266): initiator caspase [K04398; EC 3.4.22.61]
  TAB1 (418014): TGF-beta-activated kinase 1 and MAP3K7-binding protein 1 [K04403]
  TAB2 (421622): TGF-beta-activated kinase 1 and MAP3K7-binding protein 2 isoform X2 [K04404]
  MAP3K7 (421808): mitogen-activated protein kinase kinase kinase 7 isoform X1 [K04427; EC 2.7.11.25]
  MAPK9 (395983): mitogen-activated protein kinase 9 [K04440; EC 2.7.11.24]
  MAPK10 (422592): mitogen-activated protein kinase 10 isoform 1 [K04440; EC 2.7.11.24]
  MAPK8 (423778): mitogen-activated protein kinase 8 isoform X1 [K04440; EC 2.7.11.24]
  MAPK11 (417739): mitogen-activated protein kinase 11 [K04441; EC 2.7.11.24]
  MAPK14 (421183): mitogen-activated protein kinase 14 isoform X1 [K04441; EC 2.7.11.24]
  MAPK12 (769763): mitogen-activated protein kinase 12 [K04441; EC 2.7.11.24]
  MAPK13 (771145): mitogen-activated protein kinase 13 isoform X1 [K04441; EC 2.7.11.24]
  JUN (424673): transcription factor AP-1 [K04448]
  CHUK (423669): inhibitor of nuclear factor kappa-B kinase subunit alpha [K04467; EC 2.7.11.10]
  RHOA (395442): transforming protein RhoA [K04513]
  IL1B (395196): interleukin-1 beta [K04519]
  BCL2L1 (373954): bcl-2-like protein 1 [K04570]
  CASR (418266): LOW QUALITY PROTEIN: extracellular calcium-sensing receptor [K04612]
  GPRC6A (428620): G-protein coupled receptor family C group 6 member A [K04622]
  BIRC8 (395280): E3 ubiquitin-protein ligase XIAP [K04725; EC 2.3.2.27]
  MYD88 (420420): myeloid differentiation primary response protein MyD88 [K04729]
  IRAK4 (417796): interleukin-1 receptor-associated kinase 4 [K04733; EC 2.7.11.1]
  NFKBIA (396093): NF-kappa-B inhibitor alpha [K04734]
  RELA (396027): transcription factor p65 [K04735]
  ITPR1 (395412): inositol 1,4,5-trisphosphate receptor type 1 [K04958]
  ITPR2 (418212): inositol 1,4,5-trisphosphate receptor type 2 isoform X1 [K04959]
  ITPR3 (419910): inositol 1,4,5-trisphosphate receptor type 3 isoform X1 [K04960]
  TRPV2 (417603): transient receptor potential cation channel subfamily V member 2 isoform X1 [K04971]
  TRPM2 (424835): transient receptor potential cation channel subfamily M member 2 [K04977; EC 3.6.1.13]
  TRPM7 (427502): transient receptor potential cation channel subfamily M member 7 [K04982; EC 2.7.11.1]
  IFNAR1 (395665): interferon alpha/beta receptor 1 precursor [K05130]
  IFNAR2 (395664): interferon alpha/beta receptor 2 precursor [K05131]
  P2RX7 (771952): P2X purinoceptor 7 [K05220]
  IL6 (395337): interleukin-6 precursor [K05405]
  TBK1 (417825): serine/threonine-protein kinase TBK1 [K05410; EC 2.7.11.10]
  IFNAL4 (100857744): interferon type A1/A2 [K05414]
  IFNAL5 (100857947): interferon type A1/A2 [K05414]
  100858177: interferon type A1/A2 [K05414]
  IFNAL6 (100859032): interferon type A1/A2 [K05414]
  IFNKL1 (101750245): interferon kappa isoform X2 [K05414]
  IFNA3 (396398): interferon type A1/A2 precursor [K05414]
  IFA3L (768614): interferon type A3 [K05414]
  IFNW1 (554219): interferon type [K05415]
  IL18 (395312): interleukin-18 [K05482]
  TICAM1 (100008585): TIR domain-containing adapter molecule 1 [K05842]
  PLCB4 (416730): 1-phosphatidylinositol 4,5-bisphosphate phosphodiesterase beta-4 [K05858; EC 3.1.4.11]
  PLCB2 (423014): 1-phosphatidylinositol 4,5-bisphosphate phosphodiesterase beta-2 isoform X2 [K05858; EC 3.1.4.11]
  PLCB1 (427687): 1-phosphatidylinositol 4,5-bisphosphate phosphodiesterase beta-1 isoform X1 [K05858; EC 3.1.4.11]
  VDAC1 (416320): voltage-dependent anion-selective channel protein 1 [K05862]
  MFN2 (419484): mitofusin-2 [K06030; EC 3.6.5.-]
  PRKCD (415905): protein kinase [K06068; EC 2.7.11.13]
  PKN3 (417209): protein kinase N3 [K06071; EC 2.7.11.13]
  PKN2 (424519): protein kinase N2 [K06071, K23691; EC 2.7.11.13, 2.7.11.13]
  YWHAE (417554): 14-3-3 protein epsilon [K06630]
  IKBKB (426792): inhibitor of nuclear factor kappa-B kinase subunit beta [K07209; EC 2.7.11.10]
  IKBKE (430480): inhibitor of nuclear factor kappa-B kinase subunit epsilon isoform X4 [K07211; EC 2.7.11.10]
  CYBA (100859840): cytochrome b-245 light chain [K08009]
  ATG12 (427390): ubiquitin-like protein ATG12 isoform X2 [K08336]
  ATG5 (421784): autophagy protein 5 [K08339]
  GABARAPL1 (769118): gamma-aminobutyric acid receptor-associated protein-like 1 [K08341]
  GABARAPL2 (770240): gamma-aminobutyric acid receptor-associated protein-like 2 [K08341]
  NOD1 (420677): nucleotide-binding oligomerization domain-containing protein 1 [K08727]
  RIPK3 (415708): receptor-interacting serine/threonine-protein kinase 2 isoform X3 [K08846; EC 2.7.11.1]
  RIPK2 (420215): receptor-interacting serine/threonine-protein kinase 2 [K08846; EC 2.7.11.1]
  IRF7 (396330): interferon regulatory factor 3 [K09447]
  TRAF5 (374055): TNF receptor-associated factor 5 [K09849]
  IL8L1 (395872): interleukin-8 precursor [K10030]
  IL8L2 (396495): interleukin-8 precursor [K10030]
  TLR4 (417241): toll-like receptor 4 precursor [K10160]
  MAP1LC3A (419142): microtubule-associated proteins 1A/1B light chain 3A [K10435]
  MAP1LC3C (421504): microtubule-associated proteins 1A/1B light chain 3C isoform X1 [K10435]
  MAP1LC3B (427559): microtubule-associated proteins 1A/1B light chain 3B [K10435]
  JAK1 (395681): tyrosine-protein kinase JAK1 [K11217; EC 2.7.10.2]
  TYK2 (430113): non-receptor tyrosine-protein kinase TYK2 isoform X1 [K11219; EC 2.7.10.2]
  STAT1 (424044): signal transducer and activator of transcription 1-alpha/beta [K11220]
  STAT2 (100858732): signal transducer and activator of transcription 2 isoform X1 [K11221]
  TNFAIP3 (421684): tumor necrosis factor alpha-induced protein 3 [K11859; EC 3.4.19.12]
  BRCC3 (422201): lys-63-specific deubiquitinase BRCC36 [K11864; EC 3.4.19.-]
  RNF31 (107051192): E3 ubiquitin-protein ligase RNF31 isoform X1 [K11974; EC 2.3.2.31]
  CCL5 (417465): C-C motif chemokine 5 precursor [K12499]
  MAVS (422936): mitochondrial antiviral-signaling protein [K12648]
  TANK (424190): TRAF family member-associated NF-kappa-B activator [K12650]
  NLRX1 (419755): NLR family member X1 isoform X2 [K12653]
  TMEM173 (768990): stimulator of interferon genes protein [K12654]
  TAB3 (418588): TAK1-binding protein 3 [K12793]
  CARD9 (427756): caspase recruitment domain-containing protein 9 isoform X2 [K12794]
  SUGT1 (418827): suppressor of G2 allele of SKP1 [K12795]
  ERBIN (431583): erbb2-interacting protein [K12796]
  CARD8 (416998): caspase recruitment domain-containing protein 8 [K12801]
  PSTPIP1 (415349): proline-serine-threonine phosphatase-interacting protein 1 isoform X2 [K12804]
  CATH3 (100858343): cathelicidin antimicrobial peptide [K13916]
  CATHB1 (100858412): cathelicidin antimicrobial peptide [K13916]
  CATH1 (414337): cathelicidin antimicrobial peptide [K13916]
  CATH2 (420407): cathelicidin antimicrobial peptide [K13916]
  VDAC2 (395498): voltage-dependent anion-selective channel protein 2 [K15040]
  VDAC3 (426793): voltage-dependent anion-selective channel protein 3 isoform X2 [K15041]
  BIRC2 (374012): inhibitor of apoptosis protein [K16060]
  DNM1L (418132): dynamin-1-like protein [K17065; EC 3.6.5.5]
  DHX33 (417499): ATP-dependent RNA helicase DHX33 [K17820; EC 5.6.2.6]
  ATG16L2 (424746): autophagy-related protein 16-1 isoform X7 [K17890]
  MCU (428942): calcium uniporter protein, mitochondrial isoform X1 [K20858]
  NLRP3 (423021): NACHT, LRR and PYD domains-containing protein 3 [K20865]
  NEK7 (424350): serine/threonine-protein kinase Nek7 [K20876; EC 2.7.11.34]
  GBP (395366): guanylate-binding protein 1/3/4/7 [K20899]
  GBP4L (415922): guanylate-binding protein 1/3/4/7 [K20899]
  GBP1 (419563): guanylate-binding protein 1/3/4/7 [K20899]
  GBP7 (429696): guanylate-binding protein 1/3/4/7 [K20899]
  ANTXR2 (422580): anthrax toxin receptor [K20909]
  ANTXRL (423775): anthrax toxin receptor [K20909]
  ANTXR1 (428199): anthrax toxin receptor [K20909]
  TXNIP (107051021): thioredoxin-interacting protein [K20910]
  TP53BP1 (415589): tumor suppressor p53-binding protein 1 [K20915]
  DEFB4A (395840): gallinacin-2 precursor [K21100]
  MFN1 (424973): mitofusin-1 [K21356; EC 3.6.5.-]
  CYBB (418581): cytochrome b-245 beta chain [K21421; EC 1.-.-.-]
